ST7
Organism: Homo sapiens
Evidence: text mining, prediction, high-throughput screens or automatic expansion of pathway diagrams; not curated as such by hand
Identifier: Q9NRC1
Protein name: Suppressor of tumorigenicity 7 protein

Text-mined or predicted regulation:
1. Transcription factors without a cited paper, each regulates transcription of ST7: ARID2, ARID3A, ATF2, BCL11A, CREB1, CREB3L1, CXXC4, FOXA2, FOXJ2, FOXM1, FOXO1, GATA1, GFI1B, GTF2B, HHEX, HMBOX1, IKZF1, IRF2, IRF4, JUNB, MAFF, MAFG, MAFK, MEF2A, MEF2C, MEIS2, MYCN, NCOA2, NCOA3, NFATC1, NFE2, NFIC, NFKB1, NFKB2, NR2F2, PKNOX1, POU2F2, PROX1, RBPJ, RUNX2, RUNX3, SOX6, SPIB, SRF, STAT2, TBP, TEAD1, TEAD4, TWIST1, USF1, USF2, YY1, ZBED1, ZEB2, ZNF175, ZNF197, ZNF24, ZNF318, ZNF639, ZNF766 [ReMap, DoRothEA confidence D]; ATF1, FOXK2 [JASPAR, ReMap, DoRothEA confidence C]; BATF, TAL1 [HOCOMOCO, ReMap, DoRothEA confidence C]; CREM [HOCOMOCO, JASPAR, ReMap, DoRothEA confidence C]; CTCF, EGR1, HNF4A, STAT1, TFAP2C [PAZAR, DoRothEA confidence D]; ESR1, FOXA1 [PAZAR, ReMap, DoRothEA confidence B]; GATA2 [HOCOMOCO, PAZAR, ReMap, DoRothEA confidence B]; PBX3 [ARACNe-GTEx, ReMap, DoRothEA confidence C]